EMBL GEMs Siphonobacter aquaeclarae DSM 21668: NAD Metabolism
Organism: Siphonobacter aquaeclarae DSM 21668
5 reactions and 2 genes.
The model file names no subsystems; reactions are grouped by the subsystem or pathway that their identifiers have in BiGG, VMH, KEGG or MetaCyc, so a group may be only a fragment of its pathway.

reaction | equation | compartment | EC | gene rule | PMID
Nicotinamide ribonucleotide phosphohydrolase | H2O + NMN -> Phosphate + N Ribosylnicotinamide C11H15N2O5 | cytosol | 3.1.3.5 | WP_093203907.1 | -
Purine nucleoside phosphorylase | Phosphate + N Ribosylnicotinamide C11H15N2O5 <-> H+ + Nicotinamide + Alpha-D-Ribose 1-phosphate | cytosol | 2.4.2.1 | WP_093198324.1 | -
Nucleotide phosphatase | H+ + Nicotinate + Alpha-D-Ribose 1-phosphate -> Phosphate + Nicotinate D-ribonucleoside | cytosol | 2.4.2.1 | WP_093198324.1 | -
Nicotinate D-ribonucleotide synthase (ATP) | ATP + Nicotinate D-ribonucleoside -> ADP + H+ + Nicotinate D-ribonucleotide | cytosol | 2.7.1.173 | - | -
5'-nucleotidase | H2O + Nicotinate D-ribonucleotide -> Phosphate + Nicotinate D-ribonucleoside | cytosol | 3.1.3.5 | WP_093203907.1 | -

Genes: WP_093203907.1, WP_093198324.1